# Carotenoid biosynthesis - Treponema sp. OMZ 838
KEGG pathway trm00906
Organism: Treponema sp. OMZ 838 (Prokaryotes > Bacteria > Spirochaetota > Treponema)
Projected from a reference pathway through KEGG orthologs, so not all of it need apply to this organism.
Class: Metabolism > Metabolism of terpenoids and polyketides

Lycopene biosynthesis, geranylgeranyl-PP => lycopene (module M00097, complete in this genome):
1. Geranylgeranyl diphosphate => Prephytoene diphosphate. 2 Geranylgeranyl diphosphate <=> Diphosphate + Prephytoene diphosphate (R02065, EC 2.5.1.32). Catalysed by 15-cis-phytoene synthase: JO41_12205.
2. Prephytoene diphosphate => 15-cis-Phytoene. Prephytoene diphosphate <=> Diphosphate + 15-cis-Phytoene (R04218, EC 2.5.1.32). Catalysed by 15-cis-phytoene synthase: JO41_12205.
3. 15-cis-Phytoene => 15,9'-dicis-Phytofluene. Reaction R09653. No gene is listed for this step.
4. 15,9'-dicis-Phytofluene => 9,15,9'-tricis-zeta-Carotene. Reaction R09654. No gene is listed for this step.
5. 9,15,9'-tricis-zeta-Carotene => 9,9'-dicis-zeta-Carotene. Reaction R09655. No gene is listed for this step.
6. 9,9'-dicis-zeta-Carotene => 7,9,9'-tricis-Neurosporene. Reaction R09656. No gene is listed for this step.
7. 7,9,9'-tricis-Neurosporene => 7,9,7',9'-tetracis-Lycopene. Reaction R09658. No gene is listed for this step.
8. 7,9,7',9'-tetracis-Lycopene => Lycopene. Reaction R07512. No gene is listed for this step.
9. From the product of step 2: 15-cis-Phytoene => all-trans-Phytofluene. 15-cis-Phytoene + Acceptor <=> all-trans-Phytofluene + Reduced acceptor (R09692, EC 1.3.99.28, 1.3.99.29, 1.3.99.31). Catalysed by phytoene desaturase: JO41_12200.
10. all-trans-Phytofluene => all-trans-zeta-Carotene. all-trans-Phytofluene + Acceptor <=> all-trans-zeta-Carotene + Reduced acceptor (R04787, EC 1.3.99.28, 1.3.99.29, 1.3.99.31). Catalysed by phytoene desaturase: JO41_12200.
11. all-trans-zeta-Carotene => all-trans-Neurosporene. all-trans-zeta-Carotene + Reduced acceptor + Oxygen <=> all-trans-Neurosporene + 2 H2O + Acceptor (R04798, EC 1.3.99.26, 1.3.99.28, 1.3.99.31). Catalysed by phytoene desaturase: JO41_12200.
12. all-trans-Neurosporene => Lycopene. all-trans-Neurosporene + Reduced acceptor + Oxygen <=> Lycopene + Acceptor + 2 H2O (R04800, EC 1.3.99.26, 1.3.99.31). Catalysed by phytoene desaturase: JO41_12200.

Further reactions:
- Prephytoene diphosphate => 15-cis-Phytoene. Prephytoene diphosphate <=> all-trans-Phytoene + Diphosphate (R07270, EC 2.5.1.32). Catalysed by 15-cis-phytoene synthase: JO41_12205.

Modules complete in this genome:
- Lycopene biosynthesis, geranylgeranyl-PP => lycopene (M00097)
